Molybdopterin biosynthesis in Rickenella mellea

Class: Cofactor biosynthesis. Proteins placed by automatic annotation (unreviewed entries).

Member: cyclic pyranopterin monophosphate synthase (EC 4.6.1.17); GTP 3',8-cyclase (EC 4.1.99.22). Genes: BD410DRAFT_812125 (A0A4Y7QLZ2)
  (8S)-3',8-cyclo-7,8-dihydroguanosine 5'-triphosphate = cyclic pyranopterin phosphate + diphosphate [RHEA:49580]
  GTP + AH2 + S-adenosyl-L-methionine = (8S)-3',8-cyclo-7,8-dihydroguanosine 5'-triphosphate + 5'-deoxyadenosine + L-methionine + A + H(+) [RHEA:49576]
Other members. Genes: BD410DRAFT_709844 (A0A4R5XF36), BD410DRAFT_784499 (A0A4Y7QDU6)
